EMBL GEMs Verrucosispora maris AB 18 032: Fatty Acid Degradation
Organism: Verrucosispora maris AB 18 032
3 reactions and 8 genes.
The model file names no subsystems; reactions are grouped by the subsystem or pathway that their identifiers have in BiGG, VMH, KEGG or MetaCyc, so a group may be only a fragment of its pathway.

1. Acyl-CoA dehydrogenase (butanoyl-CoA) (ACOAD1), EC 1.3.99.2
   Crotonoyl-CoA + H+ + NADH → Butanoyl-CoA + NAD+  (cytosol)
   Genes: WP_013730744.1 or WP_013731672.1 or WP_013733169.1 or WP_013733306.1 or WP_043725911.1

2. Acyl-CoA dehydrogenase (hexanoyl-CoA) (ACOAD2), EC 1.3.1.44
   H+ + Trans-Hex-2-enoyl-CoA + NADH → Hexanoyl-CoA (n-C6:0CoA) + NAD+  (cytosol)
   Genes: WP_013731672.1 or WP_013733169.1 or WP_013733306.1

3. Fatty acid  CoA ligase  tetradecanoate (FACOAL140)
   ATP + CoA + Tetradecanoate (n-C14:0) → AMP + Diphosphate + Tetradecanoyl-CoA (n-C14:0CoA)  (cytosol)
   Genes: WP_013731204.1 or WP_013731950.1 or WP_013733328.1